MapMan bin: External stimuli response > light > UV-A/blue light > zeitlupe-mediated photoperception > regulator protein (GIGANTEA)
Species: Populus trichocarpa
Database: MapMan bin assignment (PLAZA 5.0)
Identifier: 26.1.2.3.2
Parent bin: External stimuli response > light > UV-A/blue light > zeitlupe-mediated photoperception

Genes assigned to this bin (2):
- LOC7492485 (protein GIGANTEA)
- LOC7467800 (protein GIGANTEA)
